MapMan bin: Chromatin organisation > post-translational histone modification > histone lysine methylation > histone methylation reader activities > histone H3K9 methylation reader (AGDP1)
Species: Punica granatum
Database: MapMan bin assignment (PLAZA 5.0)
Identifier: 12.3.3.9.1
Parent bin: Chromatin organisation > post-translational histone modification > histone lysine methylation > histone methylation reader activities

Genes assigned to this bin (4):
PGR004G2743, PGR083G2389, PGR083G2575, PGR102G3294
